Organism: Tolypocladium paradoxum. Proteins placed by automatic annotation (unreviewed entries).

Sub-pathway: D-glyceraldehyde 3-phosphate and acetaldehyde from 2-deoxy-alpha-D-ribose 1-phosphate
Step 2 of 2: deoxyribose-phosphate aldolase (EC 4.1.2.4). Genes: TPAR_00085 (A0A2S4LBB9)
  2-deoxy-D-ribose 5-phosphate = D-glyceraldehyde 3-phosphate + acetaldehyde [RHEA:12821]

Pathway: 2-deoxy-D-ribose 1-phosphate degradation (carbohydrate degradation) in Tolypocladium paradoxum.
